One subsystem of EMBL GEMs Geothrix fermentans DSM 14018, a genome-scale metabolic model of Geothrix fermentans DSM 14018: 6 reactions and 5 genes.
The model file names no subsystems; reactions are grouped by the subsystem or pathway that their identifiers have in BiGG, VMH, KEGG or MetaCyc, so a group may be only a fragment of its pathway.

- DCMP + H+ + H2O <-> DUMP + Ammonium in the cytosol. DCMP deaminase (EC 3.5.4.12), encoded by WP_084512786.1.
- DUMP + H+ + 5,10-Methylenetetrahydrofolate + NADPH -> DTMP + NADP+ + 5,6,7,8-Tetrahydrofolate in the cytosol. Thymidylate synthase (FAD dependent) (EC 2.1.1.148), encoded by WP_084511894.1.
- CTP + H+ + H2O -> Ammonium + UTP in the cytosol. DCTP deaminase (EC 3.5.4.13), encoded by WP_026852817.1.
- Cytosine + Alpha-D-Ribose 1-phosphate -> Cytidine + Phosphate in the cytosol. Pyrimidine-nucleoside phosphorylase (cytosine) (EC 2.4.2.2), encoded by WP_052571781.1.
- Cytidine + ITP -> CMP + H+ + IDP in the cytosol. ITP:cytidine 5'-phosphotransferase (EC 2.7.1.48), encoded by WP_026853785.1.
- ITP + Uridine -> H+ + IDP + UMP in the cytosol. Uridine kinase (ITP:Uridine) (EC 2.7.1.48), encoded by WP_026853785.1.

Genes: WP_084512786.1, WP_026852817.1, WP_026853785.1, WP_052571781.1, WP_084511894.1

Subsystem: Pyrimidine metabolism